Prephenate biosynthesis in Seongchinamella unica

Class: Metabolic intermediate biosynthesis. Proteins placed by automatic annotation (unreviewed entries).

Sub-pathway: prephenate from chorismate
Step 1 of 1: chorismate mutase (EC 5.4.99.5); prephenate dehydratase (EC 4.2.1.51). Genes: pheA (E2F43_08235, A0A4R5LRK4)
  chorismate = prephenate [RHEA:13897]
  prephenate + H(+) = 3-phenylpyruvate + CO2 + H2O [RHEA:21648]
